D-Amino acid metabolism - Isoptericola dokdonensis
KEGG pathway ido00470
Organism: Isoptericola dokdonensis (Prokaryotes > Bacteria > Actinomycetota > Isoptericola)
Projected from a reference pathway through KEGG orthologs, so not all of it need apply to this organism.
Class: Metabolism > Metabolism of other amino acids

[Reactions]
  2,5-Dioxopentanoate => 2-Oxoglutarate. 2,5-Dioxopentanoate + NADP+ + H2O <=> 2-Oxoglutarate + NADPH + H+ (R00264, EC 1.2.1.26). Catalysed by 2,5-dioxopentanoate dehydrogenase: I598_2355.
  L-Alanine <=> D-Alanine (R00401, EC 5.1.1.1). Catalysed by alanine racemase: alr (I598_1589).
  D-Alanine => D-Alanyl-D-alanine. ATP + 2 D-Alanine <=> ADP + Orthophosphate + D-Alanyl-D-alanine (R01150, EC 6.3.2.4). Catalysed by D-alanine-D-alanine ligase: ddl (I598_0129).
  L-Aspartate <=> D-Aspartate (R00491, EC 5.1.1.13). Catalysed by aspartate racemase: I598_0466.
  D-Glutamine => D-Glutamate. D-Glutamine + H2O <=> D-Glutamate + Ammonia (R01579, EC 3.5.1.2). Catalysed by glutaminase: glsA (I598_0487); phosphoribosylformylglycinamidine synthase subunit PurQ / glutaminase: purQ (I598_2064).
  D-Glutamate => UDP-N-acetylmuramoyl-L-alanyl-D-glutamate. ATP + UDP-N-acetylmuramoyl-L-alanine + D-Glutamate <=> ADP + Orthophosphate + UDP-N-acetylmuramoyl-L-alanyl-D-glutamate (R02783, EC 6.3.2.9). Catalysed by UDP-N-acetylmuramoylalanine--D-glutamate ligase: murD (I598_0970).
  L-Glutamate <=> D-Glutamate (R00260, EC 5.1.1.3). Catalysed by glutamate racemase: racE (I598_1250).
  LL-2,6-Diaminoheptanedioate <=> meso-2,6-Diaminoheptanedioate (R02735, EC 5.1.1.7). Catalysed by diaminopimelate epimerase: dapF (I598_1002).
  meso-2,6-Diaminoheptanedioate => L-Lysine. meso-2,6-Diaminoheptanedioate <=> L-Lysine + CO2 (R00451, EC 4.1.1.20). Catalysed by diaminopimelate decarboxylase: lysA (I598_3413).

[Compounds on the reference map, across all species]
Pyruvate; L-Glutamate; 2-Oxoglutarate; Oxaloacetate; Glycine; L-Alanine; L-Lysine; L-Aspartate; L-Arginine; L-Glutamine; L-Serine; L-Methionine; L-Ornithine; L-Phenylalanine; Acetaldehyde; L-Cysteine; D-Alanine; Putrescine; L-Histidine; L-Proline; Phenylpyruvate; L-Threonine; D-Glutamate; D-Aspartate; 5-Aminopentanoate; 2,5-Dioxopentanoate; D-Ornithine; N-Acetyl-L-glutamate; LL-2,6-Diaminoheptanedioate; meso-2,6-Diaminoheptanedioate; UDP-N-acetylmuramoyl-L-alanyl-D-glutamate; D-Lysine; D-Serine; D-Proline; D-Arginine; D-Cysteine; D-Glutamine; D-Threonine; D-Methionine; D-Alanyl-D-alanine; 5-Amino-2-oxopentanoic acid; Hydroxyproline; 4-Methylthio-2-oxobutanoic acid; Bacitracin; Cadaverine; D-Lombricine; 5-Oxo-D-proline; D-Phenylalanine; N-Phospho-D-lombricine; 6-Amino-2-oxohexanoate; 2-Amino-4-oxopentanoic acid; cis-4-Hydroxy-D-proline; 1-Pyrroline-2-carboxylate; 5-Guanidino-2-oxopentanoate; 5-D-Glutamyl-D-glutamyl-peptide; (2R,4S)-2,4-Diaminopentanoate; O-D-Alanyl-poly(ribitol phosphate); 1-Pyrroline-4-hydroxy-2-carboxylate; D-Alanyl-alanyl-poly(glycerolphosphate); (2R,5S)-2,5-Diaminohexanoate; N-Acetyl-D-phenylalanine; 2-Amino-5-oxohexanoate; Linatine; 2-Oxo-4-hydroxy-5-aminovalerate; Pyrrole-2-carboxylate; D-Histidine; Staphylopine; (2S)-2-Amino-4-{[(1R)-1-carboxy-2-(1H-imidazol-4-yl)ethyl]amino}butanoate; N-Acetyl-D-glutamate

[Related pathways]
  Glycolysis / Gluconeogenesis; Citrate cycle (TCA cycle); Alanine, aspartate and glutamate metabolism; Glycine, serine and threonine metabolism; Cysteine and methionine metabolism; Lysine biosynthesis; Lysine degradation; Arginine and proline metabolism; Histidine metabolism; Phenylalanine metabolism; Peptidoglycan biosynthesis; Pyruvate metabolism
